Gut microbiome atlas model msp_1004: Reactions with no subsystem (part 1 of 2)
Organism: unclassified Clostridiales 2 (metagenomic species pangenome msp_1004)
370 reactions.

1. Triphosphate phosphohydrolase (rxn00106), EC 3.6.1.25, 3.6.1.1
   Phosphate + PPi → H2O + Triphosphate  (cytosol)

2. adenylate kinase (Inorganic triphosphate) (rxn10052), EC 2.7.4.3
   AMP + H+ + Triphosphate ⇌ ADP + PPi  (cytosol)

3. Adenosine 3',5'-bisphosphate 3'(2')-phosphohydrolase (rxn00137), EC 3.1.3.7
   H2O + Adenosine 3-5-bisphosphate → Phosphate + AMP + H+  (cytosol)

4. D-Glucose-6-phosphate ketol-isomerase (rxn00558), EC 5.3.1.9
   D-glucose-6-phosphate ⇌ D-fructose-6-phosphate  (cytosol)

5. Pyrophosphate:D-fructose-6-phosphate 1-phosphotransferase (rxn00551), EC 2.7.1.90
   PPi + D-fructose-6-phosphate → Phosphate + H+ + D-fructose-1,6-bisphosphate  (cytosol)

6. CTP:D-fructose-6-phosphate 1-phosphotransferase (rxn00554), EC 2.7.1.11
   CTP + D-fructose-6-phosphate → CDP + D-fructose-1,6-bisphosphate  (cytosol)

7. CTP:pyruvate O2-phosphotransferase (rxn00411), EC 2.7.1.40
   Phosphoenolpyruvate + CDP → Pyruvate + CTP  (cytosol)

8. rxn05938, EC 1.2.7.1
   CoA + Pyruvate + Oxidizedferredoxin → CO2 + Acetyl-CoA + H+ + Reducedferredoxin  (cytosol)

9. Acetyl-CoA:kanamycin-B N6'-acetyltransferase (rxn01379), EC 2.3.1.82
   Acetyl-CoA + Bekanamycin → CoA + H+ + N6'-Acetylkanamycin-B  (cytosol)

10. dTDP-4-acetamido-4,6-dideoxy-D-glucose:2-oxoglutarate (rxn01998), EC 2.6.1.33
   CoA + 2-Oxoglutarate + H+ + dTDP-4-acetamido-4,6-dideoxy-D-glucose ⇌ Acetyl-CoA + L-Glutamate + dTDP-4-oxo-6-deoxy-D-glucose  (cytosol)

11. Acetyl-CoA:carbon-dioxide ligase (ADP-forming) (rxn06673), EC 6.4.1.2
   Acetyl-CoA + Carboxybiotin-carboxyl-carrier protein → Malonyl-CoA + Holo-[carboxylase]  (cytosol)

12. Biomass_Bacteria
   54.613 H2O + 59.98 ATP + 0.001787 NAD + 4.5e-05 NADH + 0.000335 NADPH + 0.000112 NADP + 0.000168 CoA + 0.01128 NH3 + 0.000223 FAD + 0.000223 Pyridoxal phosphate + 0.000223 S-Adenosyl-L-methionine + 0.000279 Acetyl-CoA + 0.2557 L-Glutamate + 0.000223 Heme + 0.003008 Mn2+ + 0.5953 Glycine + 0.003008 Zn2+ + 0.4991 L-Alanine + 0.2091 GTP + 0.3334 L-Lysine + 0.2342 L-Aspartate + 0.000223 GSH + 0.00376 Sulfate + 0.2874 L-Arginine + 0.1298 CTP + 0.2557 L-Glutamine + 0.2097 L-Serine + 0.000223 TPP + 0.003008 Cu2+ + 0.1493 L-Methionine + 0.1401 UTP + 0.004512 Ca2+ + 0.05523 L-Tryptophan + 0.18 L-Phenylalanine + 0.134 L-Tyrosine + 3.1e-05 Malonyl-CoA + 9.8e-05 Succinyl-CoA + 0.08899 L-Cysteine + 0.000223 Tetrahydrofolate + 0.004512 Cl- + 0.4378 L-Leucine + 0.02481 dATP + 0.03327 Putrescine + 0.0921 L-Histidine + 0.000223 5-10-Methylenetetrahydrofolate + 0.2148 L-Proline + 0.2342 L-Asparagine + 0.003008 Co2+ + 0.4119 L-Valine + 0.2465 L-Threonine + 0.000223 10-Formyltetrahydrofolate + 0.000223 Chorismate + 0.000223 Riboflavin + 0.02561 dGTP + 0.007519 Mg + 0.006744 Spermidine + 0.2823 L-Isoleucine + 0.000223 5-Methyltetrahydrofolate + 0.02561 dCTP + 0.02481 TTP + 0.000223 Siroheme + 5.5e-05 Bactoprenyl diphosphate + 0.006767 Fe2+ + 0.006767 fe3 + 0.001345 two linked disacharide tripeptide murein units (uncrosslinked, middle of chain) + 0.000605 two disacharide linked murein units, tripeptide crosslinked tetrapeptide (A2pm->D-ala) (middle of chain) + 0.005381 two linked disacharide tetrapeptide murein units (uncrosslinked, middle of chain) + 0.005448 two disacharide linked murein units, tetrapeptide corsslinked tetrapeptide (A2pm->D-ala) (middle of chain) + 0.000673 three disacharide linked murein units (tetrapeptide crosslinked tetrapeptide (A2pm->D-ala) & tetrapeptide corsslinked tetrapeptide (A2pm->D-ala)) (middle of chain) → 59.81 ADP + 58.8062 Phosphate + 0.7498 PPi + 59.81 H+ + Biomass  (cytosol)

13. biotin-carboxyl-carrier-protein:carbon-dioxide ligase (ADP-forming) (rxn06672), EC 6.3.4.14
   ATP + H2CO3 + Holo-[carboxylase] ⇌ ADP + Phosphate + H+ + Carboxybiotin-carboxyl-carrier protein  (cytosol)

14. acetyl-CoA:phosphinothricin N-acetyltransferase (rxn14279), EC 2.3.1.183
   Acetyl-CoA + Phosphinothricin ⇌ CoA + N-Acetylphinothricin  (cytosol)

15. 10-Formyltetrahydrofolate:L-glutamate ligase (ADP-forming) (rxn01210), EC 6.3.2.12, 6.3.2.17
   ATP + L-Glutamate + 10-Formyltetrahydrofolate → ADP + Phosphate + H+ + 10-Formyl-THF-L-glutamate  (cytosol)

16. 10-Formyltetrahydrofolyl L-glutamate:L-glutamate gamma-ligase (rxn06882), EC 6.3.2.17
   ATP + L-Glutamate + 10-Formyl-THF-L-glutamate → ADP + Phosphate + H+ + 10-Formyl-THF-polyglutamate  (cytosol)

17. 2-oxoglutarate synthase (rev) (rxn05939), EC 1.2.7.3
   CO2 + H+ + Succinyl-CoA + Reducedferredoxin ⇌ CoA + 2-Oxoglutarate + Oxidizedferredoxin  (cytosol)

18. 2-oxobutanoate:ferredoxin 2-oxidoreductase (CoA-propionylating) (rxn05940), EC 1.2.7.1, 1.2.7.2
   CoA + 2-Oxobutyrate + Oxidizedferredoxin ⇌ CO2 + H+ + Propionyl-CoA + Reducedferredoxin  (cytosol)

19. Phosphoenolpyruvate:protein-L-histidine N-pros-phosphotransferase (rxn06200), EC 2.7.3.9
   Pyruvate + H+ + Protein N-pros-phosphohistidine → Phosphoenolpyruvate + Protein histidine  (cytosol)

20. UTP:pyruvate O2-phosphotransferase (rxn00460), EC 2.7.1.40
   UDP + Phosphoenolpyruvate → Pyruvate + UTP  (cytosol)

21. PDH2 (rxn10951), EC 1.2.7.1
   CoA + Pyruvate + FMN + H+ → CO2 + Acetyl-CoA + FMNH2  (cytosol)

22. TMDSf (rxn11007), EC 2.1.1.45
   5-10-Methylenetetrahydrofolate + dUMP + FMNH2 ⇌ FMN + Tetrahydrofolate + dTMP  (cytosol)

23. Hypothetical enzyme (rxn13147)
   H2O + Pyruvate + Glyceraldehyde3-phosphate → Phosphate + CO2 + 1-Deoxy-D-xylulose  (cytosol)

24. thiazole synthesis from xylulose (rxn10816)
   L-Tyrosine + L-Cysteine + 1-Deoxy-D-xylulose → H2O + CO2 + NH3 + Pyruvate + 2 H+ + 4-Methyl-5--2-hydroxyethyl-thiazole + 4-Hydroxy-benzylalcohol  (cytosol)

25. rxn90004, EC 2.7.1.40
   Pyruvate + dCTP ⇌ Phosphoenolpyruvate + dCDP  (cytosol)

26. ITP:pyruvate O2-phosphotransferase (rxn00517), EC 2.7.1.40
   Phosphoenolpyruvate + IDP → Pyruvate + ITP  (cytosol)

27. rxn90005, EC 2.7.1.40
   Pyruvate + TTP ⇌ Phosphoenolpyruvate + dTDP  (cytosol)

28. ITP:D-fructose-6-phosphate 1-phosphotransferase (rxn00557), EC 2.7.1.11
   ITP + D-fructose-6-phosphate → IDP + D-fructose-1,6-bisphosphate  (cytosol)

29. adentylate kinase (ITP) (rxn08067), EC 2.7.4.3
   AMP + ITP ⇌ ADP + IDP  (cytosol)

30. ITP:Sedoheptulose 7-phosphate 1-phosphotransferase (rxn01348), EC 2.7.1.11
   ITP + Sedoheptulose7-phosphate → IDP + Sedoheptulose 1,7-bisphosphate  (cytosol)

31. 4-hydroxy-benzyl-alcohol dehydrogenase (rxn12239)
   NAD + 4-Hydroxy-benzylalcohol ⇌ NADH + H+ + p-Hydroxybenzaldehyde  (cytosol)

32. UTP:D-fructose-6-phosphate 1-phosphotransferase (rxn00556), EC 2.7.1.11
   UTP + D-fructose-6-phosphate → UDP + D-fructose-1,6-bisphosphate  (cytosol)

33. UTP:Sedoheptulose 7-phosphate 1-phosphotransferase (rxn01347), EC 2.7.1.11
   UTP + Sedoheptulose7-phosphate → UDP + Sedoheptulose 1,7-bisphosphate  (cytosol)

34. UDP-N-acetylglucosamine diphosphorylase (rxn09486), EC 2.7.7.23
   UTP + N-Acetyl-D-glucosamine1-phosphate ⇌ PPi + UDP-N-acetyl-D-galactosamine  (cytosol)

35. UDP-N-acetyl-D-galactosamine pyrophosphohydrolase (periplasm) (rxn09340), EC 3.6.1.45
   H2O + UDP-N-acetyl-D-galactosamine → UMP + N-Acetyl-D-galactosamine 1-phosphate  (cytosol)

36. UDPMurAc(oyl-L-Ala-D-gamma-Glu-L-Lys-D-Ala-D-Ala):undecaprenyl- (rxn03902), EC 2.7.8.13
   Undecaprenylphosphate + UDP-N-acetylmuramoyl-L-alanyl-D-glutamyl-L-lysyl-D-alanyl-D-alanine ⇌ UMP + N-acetylmuramoyl-L-alanyl-D-glutamyl-L-lysyl-D-alanyl-D-alanine-diphosphoundecaprenol  (cytosol)

37. UDP-N-acetylglucosamine-N-acetylmuramyl-(pentapeptide)pyrophosphoryl-undecaprenol N-acetylglucosamine transferase (rxn03405), EC 2.4.1.227
   UDP-N-acetylglucosamine + N-acetylmuramoyl-L-alanyl-D-glutamyl-L-lysyl-D-alanyl-D-alanine-diphosphoundecaprenol ⇌ UDP + Undecaprenyl-diphospho-N-acetylmuramoyl-(N-acetylglucosamine)-L-alanyl-D-glutamyl-L-lysyl-D-alanyl-D-alanine  (cytosol)

38. CTP:Sedoheptulose 7-phosphate 1-phosphotransferase (rxn01346), EC 2.7.1.11
   CTP + Sedoheptulose7-phosphate → CDP + Sedoheptulose 1,7-bisphosphate  (cytosol)

39. CDP-diacylglycerol synthetase (n-C12:0) (rxn08306), EC 2.7.7.41
   CTP + 1,2-didodecanoyl-sn-glycerol 3-phosphate ⇌ PPi + CDP-1,2-didodecanoylglycerol  (cytosol)

40. Phosphatidylglycerol synthase (n-C12:0) (rxn09108), EC 2.7.8.5
   Glycerol-3-phosphate + CDP-1,2-didodecanoylglycerol ⇌ CMP + Phosphatidylglycerophosphate didodecanoyl  (cytosol)

41. CDP-diacylglycerol synthetase (n-C14:0) (rxn08307), EC 2.7.7.41
   CTP + 1,2-ditetradecanoyl-sn-glycerol 3-phosphate ⇌ PPi + CDP-1,2-ditetradecanoylglycerol  (cytosol)

42. Phosphatidylglycerol synthase (n-C14:0) (rxn09109), EC 2.7.8.5
   Glycerol-3-phosphate + CDP-1,2-ditetradecanoylglycerol ⇌ CMP + Phosphatidylglycerophosphate ditetradecanoyl  (cytosol)

43. CDP-diacylglycerol synthetase (n-C14:1) (rxn08308), EC 2.7.7.41
   CTP + 1,2-ditetradec-7-enoyl-sn-glycerol 3-phosphate ⇌ PPi + CDP-1,2-ditetradec-7-enoylglycerol  (cytosol)

44. Phosphatidylglycerol synthase (n-C14:1) (rxn09110), EC 2.7.8.5
   Glycerol-3-phosphate + CDP-1,2-ditetradec-7-enoylglycerol ⇌ CMP + Phosphatidylglycerophosphate ditetradec-7-enoyl  (cytosol)

45. CDP-diacylglycerol synthetase (n-C16:0) (rxn08309), EC 2.7.7.41
   CTP + 1,2-dihexadecanoyl-sn-glycerol 3-phosphate ⇌ PPi + CDP-1,2-dihexadecanoylglycerol  (cytosol)

46. Phosphatidylglycerol synthase (n-C16:0) (rxn09111), EC 2.7.8.5
   Glycerol-3-phosphate + CDP-1,2-dihexadecanoylglycerol → CMP + Phosphatidylglycerophosphate dihexadecanoyl  (cytosol)

47. CDP-diacylglycerol synthetase (n-C16:1) (rxn08310), EC 2.7.7.41
   CTP + 1,2-dihexadec-9-enoyl-sn-glycerol 3-phosphate ⇌ PPi + CDP-1,2-dihexadec-9-enoylglycerol  (cytosol)

48. Phosphatidylglycerol synthase (n-C16:1) (rxn09112), EC 2.7.8.5
   Glycerol-3-phosphate + CDP-1,2-dihexadec-9-enoylglycerol ⇌ CMP + Phosphatidylglycerophosphate dihexadec-9-enoyl  (cytosol)

49. CDP-diacylglycerol synthetase (n-C18:0) (rxn08311), EC 2.7.7.41
   CTP + 1,2-dioctadecanoyl-sn-glycerol 3-phosphate ⇌ PPi + CDP-1,2-dioctadecanoylglycerol  (cytosol)

50. Phosphatidylglycerol synthase (n-C18:0) (rxn09113), EC 2.7.8.5
   Glycerol-3-phosphate + CDP-1,2-dioctadecanoylglycerol ⇌ CMP + Phosphatidylglycerophosphate dioctadecanoyl  (cytosol)

51. CDP-diacylglycerol synthetase (n-C18:1) (rxn08312), EC 2.7.7.41
   CTP + 1,2-dioctadec-11-enoyl-sn-glycerol 3-phosphate ⇌ PPi + CDP-1,2-dioctadec-11-enoylglycerol  (cytosol)

52. Phosphatidylglycerol synthase (n-C18:1) (rxn09114), EC 2.7.8.5
   Glycerol-3-phosphate + CDP-1,2-dioctadec-11-enoylglycerol ⇌ CMP + Phosphatidylglycerophosphate dioctadec-11-enoyl  (cytosol)

53. ribonucleoside-triphosphate reductase (CTP) (flavodoxin) (rxn09237)
   CTP + flavodoxin (reduced) ⇌ H2O + dCTP + flavodoxin (oxidized)  (cytosol)

54. flavodoxin reductase (NADPH) (rxn08519), EC 1.18.1.2
   NADPH + H+ + flavodoxin (oxidized) ⇌ NADP + flavodoxin (reduced)  (cytosol)

55. ribonucleoside-triphosphate reductase (ATP) (flavodoxin) (rxn09235)
   ATP + flavodoxin (reduced) ⇌ H2O + dATP + flavodoxin (oxidized)  (cytosol)

56. rxn90003, EC 2.7.2.3
   H+ + dATP + 3-Phosphoglycerate ⇌ dADP + 1,3-Bisphospho-D-glycerate  (cytosol)

57. rxn90002, EC 2.7.2.3
   H+ + 3-Phosphoglycerate + dGTP ⇌ 1,3-Bisphospho-D-glycerate + dGDP  (cytosol)

58. mevalonate kinase (ctp) (rxn09616), EC 2.7.1.36
   CTP + Mevalonic acid → CDP + 5-phosphomevalonate  (cytosol)

59. phosphopantothenate-cysteine ligase (rxn10003), EC 6.3.2.5
   CTP + L-Cysteine + 4-phosphopantothenate → Phosphate + H+ + CDP + (R)-4'-Phosphopantothenoyl-L-cysteine  (cytosol)

60. isoheptadecanoyl-phosphatidate cytidylyltransferase (rxn10220), EC 2.7.7.41
   CTP + 1,2-diisoheptadecanoyl-sn-glycerol 3-phosphate ⇌ PPi + CDP-1,2-diisoheptadecanoylglycerol  (cytosol)

61. isoheptadecanoyl-CDPdiacylglycerol:sn-glycerol-3-phosphate 3-phosphatidyltransferase (rxn10259), EC 2.7.8.5
   Glycerol-3-phosphate + CDP-1,2-diisoheptadecanoylglycerol → CMP + Diisoheptadecanoylphosphatidylglycerophosphate  (cytosol)

62. anteisoheptadecanoyl-phosphatidate cytidylyltransferase (rxn10221), EC 2.7.7.41
   CTP + 1,2-dianteisoheptadecanoyl-sn-glycerol 3-phosphate ⇌ PPi + CDP-1,2-dianteisoheptadecanoylglycerol  (cytosol)

63. anteisoheptadecanoyl-CDPdiacylglycerol:sn-glycerol-3-phosphate 3-phosphatidyltransferase (rxn10260), EC 2.7.8.5
   Glycerol-3-phosphate + CDP-1,2-dianteisoheptadecanoylglycerol → CMP + Dianteisoheptadecanoylphosphatidylglycerophosphate  (cytosol)

64. isotetradecanoyl-phosphatidate cytidylyltransferase (rxn10222), EC 2.7.7.41
   CTP + 1,2-diisotetradecanoyl-sn-glycerol 3-phosphate ⇌ PPi + CDP-1,2-diisotetradecanoylglycerol  (cytosol)

65. isotetradecanoyl-CDPdiacylglycerol:sn-glycerol-3-phosphate 3-phosphatidyltransferase (rxn10261), EC 2.7.8.5
   Glycerol-3-phosphate + CDP-1,2-diisotetradecanoylglycerol → CMP + Diisotetradecanoylphosphatidylglycerophosphate  (cytosol)

66. isopentadecanoyl-phosphatidate cytidylyltransferase (rxn10223), EC 2.7.7.41
   CTP + 1,2-diisopentadecanoyl-sn-glycerol 3-phosphate ⇌ PPi + CDP-1,2-diisopentadecanoylglycerol  (cytosol)

67. isopentadecanoyl-CDPdiacylglycerol:sn-glycerol-3-phosphate 3-phosphatidyltransferase (rxn10262), EC 2.7.8.5
   Glycerol-3-phosphate + CDP-1,2-diisopentadecanoylglycerol → CMP + Diisopentadecanoylphosphatidylglycerophosphate  (cytosol)

68. anteisopentadecanoyl-phosphatidate cytidylyltransferase (rxn10224), EC 2.7.7.41
   CTP + 1,2-dianteisopentadecanoyl-sn-glycerol 3-phosphate ⇌ PPi + CDP-1,2-dianteisopentadecanoylglycerol  (cytosol)

69. anteisopentadecanoyl-CDPdiacylglycerol:sn-glycerol-3-phosphate 3-phosphatidyltransferase (rxn10263), EC 2.7.8.5
   Glycerol-3-phosphate + CDP-1,2-dianteisopentadecanoylglycerol → CMP + Dianteisopentadecanoylphosphatidylglycerophosphate  (cytosol)

70. isohexadecanoyl-phosphatidate cytidylyltransferase (rxn10225), EC 2.7.7.41
   CTP + 1,2-diisohexadecanoyl-sn-glycerol 3-phosphate ⇌ PPi + CDP-1,2-diisohexadecanoylglycerol  (cytosol)

71. isohexadecanoyl-CDPdiacylglycerol:sn-glycerol-3-phosphate 3-phosphatidyltransferase (rxn10264), EC 2.7.8.5
   Glycerol-3-phosphate + CDP-1,2-diisohexadecanoylglycerol → CMP + Diisohexadecanoylphosphatidylglycerophosphate  (cytosol)

72. Glycerophosphodiester glycerophosphohydrolase (rxn00622), EC 3.1.4.46
   H2O + Glycerophosphodiester → Alcohol + Glycerol-3-phosphate  (cytosol)

73. thiol-containing-reductant:hydroperoxide oxidoreductase (rxn12013), EC 1.11.1.15
   H2O + Alcohol + R-S-S-R → 2 RSH + ROOH  (cytosol)

74. thiol-containing-reductant:hydroperoxide oxidoreductase (rxn07199), EC 1.11.1.15
   2 RSH + ROOH ⇌ H2O + ROH + R-S-S-R  (cytosol)

75. G3POA_BS (rxn05269), EC 2.3.1.15
   Glycerol-3-phosphate + 0.1 Palmitoyl-CoA + 0.03 strcoa + 0.03 Myristoyl-CoA + 0.07 fa11coa + 0.17 fa12coa + 0.01 fa1coa + 0.2 fa3coa + 0.34 fa4coa + 0.05 fa6coa ⇌ CoA + 0.01 1ag3p_BS  (cytosol)

76. glycerol-3-phosphate O-acyltransferase (rxn10410), EC 2.3.1.15
   Glycerol-3-phosphate + 0.1 Palmitoyl-CoA + 0.03 strcoa + 0.03 Myristoyl-CoA + 0.07 Iso-C17:0 CoA + 0.17 Anteiso-C17:0 CoA + 0.01 Iso-C14:0 CoA + 0.2 Iso-C15:0 CoA + 0.34 Anteiso-C15:0 CoA + 0.05 Iso-C16:0 CoA ⇌ CoA + 0.01 1ag3p_BS  (cytosol)

77. glycerol-3-phosphate acyltransferase (C12:0) (rxn08546), EC 2.3.1.15
   Glycerol-3-phosphate + Dodecanoyl-ACP → ACP + 1-dodecanoyl-sn-glycerol 3-phosphate  (cytosol)

78. 1-tetradec-7-enoyl-sn-glycerol 3-phosphate O-acyltransferase (n-C14:1) (rxn08085), EC 2.3.1.51
   Tetradecenoyl-ACP + 1-tetradec-7-enoyl-sn-glycerol 3-phosphate ⇌ ACP + 1,2-ditetradec-7-enoyl-sn-glycerol 3-phosphate  (cytosol)

79. 1-octadec-7-enoyl-sn-glycerol 3-phosphate O-acyltransferase (n-C18:1) (rxn08089), EC 2.3.1.51
   Octadecenoyl-ACP + 1-octadec-11-enoyl-sn-glycerol 3-phosphate ⇌ ACP + 1,2-dioctadec-11-enoyl-sn-glycerol 3-phosphate  (cytosol)

80. glycerol-3-phosphate acyltransferase (C14:1) (rxn08548), EC 2.3.1.15
   Glycerol-3-phosphate + Tetradecenoyl-ACP ⇌ ACP + 1-tetradec-7-enoyl-sn-glycerol 3-phosphate  (cytosol)

81. glycerol-3-phosphate acyltransferase (C18:1) (rxn08552), EC 2.3.1.15
   Glycerol-3-phosphate + Octadecenoyl-ACP ⇌ ACP + 1-octadec-11-enoyl-sn-glycerol 3-phosphate  (cytosol)

82. Lysophospholipase L1 (2-acylglycerophosphotidate, n-C18:1) (periplasm) (rxn08802), EC 3.1.1.5
   H2O + 1-octadec-11-enoyl-sn-glycerol 3-phosphate → H+ + Glycerol-3-phosphate + octadecenoate  (cytosol)

83. glycerol-3-phosphate acyltransferase (C14:0) (rxn08547), EC 2.3.1.15
   Glycerol-3-phosphate + Myristoyl-ACP → ACP + 1-tetradecanoyl-sn-glycerol 3-phosphate  (cytosol)

84. 1-tetradecanoyl-sn-glycerol 3-phosphate O-acyltransferase (n-C14:0) (rxn08084), EC 2.3.1.51
   Myristoyl-ACP + 1-tetradecanoyl-sn-glycerol 3-phosphate → ACP + 1,2-ditetradecanoyl-sn-glycerol 3-phosphate  (cytosol)

85. Lysophospholipase L1 (2-acylglycerophosphotidate, n-C14:0) (periplasm) (rxn08797), EC 3.1.1.5
   H2O + 1-tetradecanoyl-sn-glycerol 3-phosphate → H+ + Glycerol-3-phosphate + Myristic acid  (cytosol)

86. glycerol-3-phosphate acyltransferase (C16:0) (rxn08549), EC 2.3.1.15
   Glycerol-3-phosphate + Palmitoyl-ACP → ACP + 1-hexadecanoyl-sn-glycerol 3-phosphate  (cytosol)

87. 1-hexadecanoyl-sn-glycerol 3-phosphate O-acyltransferase (n-C16:0) (rxn08086), EC 2.3.1.51
   Palmitoyl-ACP + 1-hexadecanoyl-sn-glycerol 3-phosphate → ACP + 1,2-dihexadecanoyl-sn-glycerol 3-phosphate  (cytosol)

88. Lysophospholipase L1 (2-acylglycerophosphotidate, n-C16:0) (periplasm) (rxn08799), EC 3.1.1.5
   H2O + 1-hexadecanoyl-sn-glycerol 3-phosphate → H+ + Glycerol-3-phosphate + Palmitate  (cytosol)

89. glycerol-3-phosphate acyltransferase (C16:1) (rxn08550), EC 2.3.1.15
   Glycerol-3-phosphate + Hexadecenoyl-ACP → ACP + 1-hexadec-9-enoyl-sn-glycerol 3-phosphate  (cytosol)

90. 1-hexadec-7-enoyl-sn-glycerol 3-phosphate O-acyltransferase (n-C16:1) (rxn08087), EC 2.3.1.51
   Hexadecenoyl-ACP + 1-hexadec-9-enoyl-sn-glycerol 3-phosphate → ACP + 1,2-dihexadec-9-enoyl-sn-glycerol 3-phosphate  (cytosol)

91. Lysophospholipase L1 (2-acylglycerophosphotidate, n-C16:1) (periplasm) (rxn08800), EC 3.1.1.5
   H2O + 1-hexadec-9-enoyl-sn-glycerol 3-phosphate → H+ + Glycerol-3-phosphate + hexadecenoate  (cytosol)

92. glycerol-3-phosphate acyltransferase (C18:0) (rxn08551), EC 2.3.1.15
   Glycerol-3-phosphate + Octadecanoyl-ACP → ACP + 1-octadecanoyl-sn-glycerol 3-phosphate  (cytosol)

93. 1-octadecanoyl-sn-glycerol 3-phosphate O-acyltransferase (n-C18:0) (rxn08088), EC 2.3.1.51
   Octadecanoyl-ACP + 1-octadecanoyl-sn-glycerol 3-phosphate → ACP + 1,2-dioctadecanoyl-sn-glycerol 3-phosphate  (cytosol)

94. Lysophospholipase L1 (2-acylglycerophosphotidate, n-C18:0) (periplasm) (rxn08801), EC 3.1.1.5
   H2O + 1-octadecanoyl-sn-glycerol 3-phosphate → H+ + Glycerol-3-phosphate + ocdca  (cytosol)

95. palmitoyl-glycerol-3-phosphate O-acyltransferase (rxn10202), EC 2.3.1.15
   Glycerol-3-phosphate + Palmitoyl-CoA → CoA + 1-hexadecanoyl-sn-glycerol 3-phosphate  (cytosol)

96. palmitoyl-1-acylglycerol-3-phosphate O-acyltransferase (rxn10211), EC 2.3.1.51
   Palmitoyl-CoA + 1-hexadecanoyl-sn-glycerol 3-phosphate → CoA + 1,2-dihexadecanoyl-sn-glycerol 3-phosphate  (cytosol)

97. myristoyl-glycerol-3-phosphate O-acyltransferase (rxn10203), EC 2.3.1.15
   Glycerol-3-phosphate + Myristoyl-CoA → CoA + 1-tetradecanoyl-sn-glycerol 3-phosphate  (cytosol)

98. myristoyl-1-acylglycerol-3-phosphate O-acyltransferase (rxn10212), EC 2.3.1.51
   Myristoyl-CoA + 1-tetradecanoyl-sn-glycerol 3-phosphate → CoA + 1,2-ditetradecanoyl-sn-glycerol 3-phosphate  (cytosol)

99. isoheptadecanoyl-glycerol-3-phosphate O-acyltransferase (rxn10205), EC 2.3.1.15
   Glycerol-3-phosphate + fa11coa → CoA + 1-isoheptadecanoyl-sn-glycerol 3-phosphate  (cytosol)

100. isoheptadecanoyl-1-acylglycerol-3-phosphate O-acyltransferase (rxn10214), EC 2.3.1.51
   fa11coa + 1-isoheptadecanoyl-sn-glycerol 3-phosphate → CoA + 1,2-diisoheptadecanoyl-sn-glycerol 3-phosphate  (cytosol)

101. anteisoheptadecanoyl-glycerol-3-phosphate O-acyltransferase (rxn10206), EC 2.3.1.15
   Glycerol-3-phosphate + fa12coa → CoA + 1-anteisoheptadecanoyl-sn-glycerol 3-phosphate  (cytosol)

102. anteisoheptadecanoyl-1-acylglycerol-3-phosphate O-acyltransferase (rxn10215), EC 2.3.1.51
   fa12coa + 1-anteisoheptadecanoyl-sn-glycerol 3-phosphate → CoA + 1,2-dianteisoheptadecanoyl-sn-glycerol 3-phosphate  (cytosol)

103. isotetradecanoyl-glycerol-3-phosphate O-acyltransferase (rxn10207), EC 2.3.1.15
   Glycerol-3-phosphate + fa1coa → CoA + 1-isotetradecanoyl-sn-glycerol 3-phosphate  (cytosol)

104. isotetradecanoyl-1-acylglycerol-3-phosphate O-acyltransferase (rxn10216), EC 2.3.1.51
   fa1coa + 1-isotetradecanoyl-sn-glycerol 3-phosphate → CoA + 1,2-diisotetradecanoyl-sn-glycerol 3-phosphate  (cytosol)

105. isopentadecanoyl-glycerol-3-phosphate O-acyltransferase (rxn10208), EC 2.3.1.15
   Glycerol-3-phosphate + fa3coa → CoA + 1-isopentadecanoyl-sn-glycerol 3-phosphate  (cytosol)

106. isopentadecanoyl-1-acylglycerol-3-phosphate O-acyltransferase (rxn10217), EC 2.3.1.51
   fa3coa + 1-isopentadecanoyl-sn-glycerol 3-phosphate → CoA + 1,2-diisopentadecanoyl-sn-glycerol 3-phosphate  (cytosol)

107. anteisopentadecanoyl-glycerol-3-phosphate O-acyltransferase (rxn10209), EC 2.3.1.15
   Glycerol-3-phosphate + fa4coa → CoA + 1-anteisopentadecanoyl-sn-glycerol 3-phosphate  (cytosol)

108. anteisopentadecanoyl-1-acylglycerol-3-phosphate O-acyltransferase (rxn10218), EC 2.3.1.51
   fa4coa + 1-anteisopentadecanoyl-sn-glycerol 3-phosphate → CoA + 1,2-dianteisopentadecanoyl-sn-glycerol 3-phosphate  (cytosol)

109. isohexadecanoyl-glycerol-3-phosphate O-acyltransferase (rxn10210), EC 2.3.1.15
   Glycerol-3-phosphate + fa6coa → CoA + 1-isohexadecanoyl-sn-glycerol 3-phosphate  (cytosol)

110. isohexadecanoyl-1-acylglycerol-3-phosphate O-acyltransferase (rxn10219), EC 2.3.1.51
   fa6coa + 1-isohexadecanoyl-sn-glycerol 3-phosphate → CoA + 1,2-diisohexadecanoyl-sn-glycerol 3-phosphate  (cytosol)

111. fatty-acid-CoA ligase (octadecanoate transport via vectoral Co-A coupling) (rxn08454), EC 6.2.1.3
   ATP + CoA + H+ + ocdca → PPi + AMP + strcoa  (cytosol)

112. stearoyl-1-acylglycerol-3-phosphate O-acyltransferase (rxn10213), EC 2.3.1.51
   strcoa + 1-octadecanoyl-sn-glycerol 3-phosphate → CoA + 1,2-dioctadecanoyl-sn-glycerol 3-phosphate  (cytosol)

113. fatty-acid-CoA ligase (hexadecenoate transport via vectoral Co-A coupling) (rxn08453), EC 6.2.1.3
   ATP + CoA + H+ + hexadecenoate → PPi + AMP + Hexadecenoyl-CoA  (cytosol)

114. fatty-acid-CoA ligase (octadecenoate transport via vectoral Co-A coupling) (rxn08455), EC 6.2.1.3
   ATP + CoA + H+ + octadecenoate → PPi + AMP + Octadecenoyl-CoA  (cytosol)

115. Lysophospholipase L1 (2-acylglycerophosphotidate, n-C14:1) (periplasm) (rxn08798), EC 3.1.1.5
   H2O + 1-tetradec-7-enoyl-sn-glycerol 3-phosphate → H+ + Glycerol-3-phosphate + tetradecenoate  (cytosol)

116. fatty-acid-CoA ligase (tetradecenoate transport via vectoral Co-A coupling) (rxn08451), EC 6.2.1.3
   ATP + CoA + H+ + tetradecenoate → PPi + AMP + Tetradecenoyl-CoA  (cytosol)

117. 1-tetradecanoyl-sn-glycerol 3-phosphate O-acyltransferase (n-C12:0) (rxn08083), EC 2.3.1.51
   Dodecanoyl-ACP + 1-dodecanoyl-sn-glycerol 3-phosphate → ACP + 1,2-didodecanoyl-sn-glycerol 3-phosphate  (cytosol)

118. Lysophospholipase L1 (2-acylglycerophosphotidate, n-C12:0) (periplasm) (rxn08796), EC 3.1.1.5
   H2O + 1-dodecanoyl-sn-glycerol 3-phosphate → H+ + Glycerol-3-phosphate + ddca  (cytosol)

119. fatty-acid-CoA ligase (dodecanoate transport via vectoral Co-A coupling) (rxn08449), EC 6.2.1.3
   ATP + CoA + H+ + ddca → PPi + AMP + Lauroyl-CoA  (cytosol)

120. Dethiobiotin:sulfur sulfurtransferase (rxn00796), EC 2.8.1.6
   2 S + Dethiobiotin → BIOT + H2S  (cytosol)

121. Biotin:apo-[acetyl-CoA:carbondioxide ligase (ADP-forming)] ligase (rxn06726), EC 6.3.4.15
   ATP + H+ + BIOT + Apo-[acetyl-CoA carboxylase] → PPi + AMP + Holo-[acetyl-CoA carboxylase]  (cytosol)

122. sn-Glycero-3-phospho-1-inositol glycerophosphohydrolase (rxn00889), EC 3.1.4.44, 3.1.4.46
   H2O + sn-glycero-3-Phospho-1-inositol → Glycerol-3-phosphate + L-Inositol  (cytosol)

123. S-(5-deoxy-D-ribos-5-yl)-L-homocysteine homocysteine-lyase (rxn00955), EC 4.4.1.21
   H2O + S-Ribosylhomocysteine → D-Ribose + Homocysteine  (cytosol)

124. N-D-ribosylpurine ribohydrolase (rxn01683), EC 3.2.2.1
   H2O + Nebularine ⇌ D-Ribose + Purine  (cytosol)

125. Purine nucleoside:orthophosphate ribosyltransferase (rxn01684), EC 2.4.2.1
   Phosphate + H+ + Nebularine ⇌ Purine + Ribose 1-phosphate  (cytosol)

126. Pyrimidine-nucleoside:orthophosphate alpha-D-ribosyltransferase (rxn01650), EC 2.4.2.2
   Phosphate + N-D-Ribosylpyrimidine ⇌ Pyrimidine + Ribose 1-phosphate  (cytosol)

127. citrate hydro-lyase (rxn00973), EC 4.2.1.3
   Citrate ⇌ Isocitrate  (cytosol)

128. O-Succinyl-L-homoserine succinate-lyase (adding cysteine) (rxn01816), EC 2.5.1.48, 4.2.99.9
   Succinate + Cystathionine ⇌ L-Cysteine + O-Succinyl-L-homoserine  (cytosol)

129. 2-Acyl-sn-glycero-3-phosphocholine acylhydrolase (rxn01982), EC 3.1.1.5
   H2O + 3-Lysolecithin → Carboxylic acid + H+ + Glycerophosphocholine  (cytosol)

130. D-O-Phosphoserine phosphohydrolase (rxn02046), EC 3.1.3.3
   H2O + D-O-Phosphoserine → Phosphate + H+ + D-Serine  (cytosol)

131. beta-D-Galactosyl-1,4-beta-D-glucosylceramide (rxn02495), EC 3.2.1.52
   H2O + GA2 → N-Acetyl-D-chondrosamine + LacCer  (cytosol)

132. (S,S)-Butane-2,3-diol:NAD+ oxidoreductase (rxn02632), EC 1.1.1.76
   NAD + (S,S)-2,3-Butanediol ⇌ NADH + H+ + (S)-Acetoin  (cytosol)

133. N-Acetylmuramoyl-Ala amidohydrolase (rxn02875), EC 3.5.1.28
   H2O + N-Acetylmuramoyl-Ala ⇌ L-Alanine + N-Acetyl-D-muramoate  (cytosol)

134. N-Acetylmuramoyl-Ala amidohydrolase (rxn14346), EC 3.5.1.28
   H2O + N-Acetylmuramoyl-Ala ⇌ L-Alanine + N-Acetylmuramate  (cytosol)

135. Trihexosylceramide N-acetylhexosaminohydrolase (rxn02922), EC 3.2.1.52
   H2O + Globoside → N-Acetyl-D-chondrosamine + Trihexosylceramide  (cytosol)

136. 3-Phospho-D-erythronate hydro-lyase (rxn02936), EC 4.2.1.11
   3-Phospho-D-erythronate ⇌ H2O + Phosphoenol-4-deoxy-3-tetrulosonate  (cytosol)

137. Androstan-3alpha,17beta-diol:NAD+ oxidoreductase (rxn03008), EC 1.1.1.53
   NADH + H+ + Androstanolone → NAD + Androstan-3alpha,17beta-diol  (cytosol)

138. Glycodeoxycholate amidohydrolase (rxn03094), EC 3.5.1.24
   H2O + Glycodeoxycholate ⇌ Glycine + Deoxycholate  (cytosol)

139. glycine-cleavage complex (lipoamide), mitochondrial (rxn09499), EC 1.4.4.2
   Glycine + H+ + Lipoamide ⇌ CO2 + S-aminomethyldihydrolipoamide  (cytosol)

140. Taurodeoxycholate amidohydrolase (rxn03095), EC 3.5.1.24
   H2O + Taurodeoxycholate ⇌ Taurine + Deoxycholate  (cytosol)

141. 1-(1-Alkenyl)-sn-glycero-3-phosphocholine acylhydrolase (rxn03102), EC 3.1.1.5
   H2O + 1-Alkenylglycerophosphocholine → H+ + Glycerophosphocholine + Alkenate  (cytosol)

142. ATP:L-methione S-adenosyltransferase (rxn03264), EC 2.5.1.6
   H2O + ATP + Selenomethionine ⇌ Phosphate + PPi + Se-Adenosylselenomethionine  (cytosol)

143. rxn03282, EC 1.1.1.1
   NAD + 5beta-Cholestane-3alpha,7alpha,26-triol ⇌ NADH + H+ + 3alpha,7alpha-Dihydroxy-5beta-cholestan-26-al  (cytosol)

144. rxn03548, EC 1.1.1.1
   trans-3-Chloro-2-propene-1-ol → 2 H+ + 3-Chloroallyl aldehyde  (cytosol)

145. rxn03549, EC 1.1.1.1
   cis-3-Chloro-2-propene-1-ol → 2 H+ + 3-Chloroallyl aldehyde  (cytosol)

146. trans-hexaprenyltranstransferase (rxn03891), EC 2.5.1.30
   Isopentenyldiphosphate + all-trans-Hexaprenyl diphosphate → PPi + all-trans-Heptaprenyl diphosphate  (cytosol)

147. rxn12008, EC 2.5.1.-
   Isopentenyldiphosphate + all-trans-Heptaprenyl diphosphate → PPi + Farnesylfarnesylgeraniol  (cytosol)

148. (E)-octaprenyl-diphosphate:isopentenyl-diphosphate (rxn05028), EC 2.5.1.11
   Isopentenyldiphosphate + Farnesylfarnesylgeraniol → PPi + Solanesyl diphosphate  (cytosol)

149. (E)-nonaprenyl-diphosphate:isopentenyl-diphosphatenonaprenyltranstransferase (rxn14012), EC 2.5.1.-
   Isopentenyldiphosphate + Solanesyl diphosphate → PPi + all trans Decaprenyl diphosphate  (cytosol)

150. di-trans,poly-cis-decaprenyl-diphosphate:isopentenyl-diphosphate (rxn05030), EC 2.5.1.31
   Isopentenyldiphosphate + all trans Decaprenyl diphosphate → PPi + Bactoprenyl diphosphate  (cytosol)

151. murein polymerizing transglycosylase 2 (three linked units) (rxn08958)
   Undecaprenyl-diphospho-N-acetylmuramoyl--N-acetylglucosamine-L-ala-D-glu-meso-2-6-diaminopimeloyl-D-ala-D-ala + two linked disacharide pentapeptide murein units (uncrosslinked, middle of chain) ⇌ Bactoprenyl diphosphate + three linked disacharide pentapeptide murein units (uncrosslinked, middle of chain)  (cytosol)

152. murein crosslinking transpeptidase 1A:(A2pm->D-ala) (periplasm) (rxn08889)
   three linked disacharide pentapeptide murein units (uncrosslinked, middle of chain) ⇌ 2 D-Alanine + three disacharide linked murein units (pentapeptide crosslinked tetrapeptide (A2pm->D-ala) tetrapeptide corsslinked tetrapeptide (A2pm->D-ala)) (middle of chain)  (cytosol)

153. murein D,D-carboxypeptidase (murein5px4p) (periplasm) (rxn08890), EC 3.4.16.4
   H2O + two disacharide linked murein units, pentapeptide crosslinked tetrapeptide (A2pm->D-ala) (middle of chain) ⇌ D-Alanine + two disacharide linked murein units, tetrapeptide corsslinked tetrapeptide (A2pm->D-ala) (middle of chain)  (cytosol)

154. murein D,D-carboxypeptidase (murein5px4px4p) (periplasm) (rxn08891), EC 3.4.16.4
   H2O + three disacharide linked murein units (pentapeptide crosslinked tetrapeptide (A2pm->D-ala) tetrapeptide corsslinked tetrapeptide (A2pm->D-ala)) (middle of chain) ⇌ D-Alanine + three disacharide linked murein units (tetrapeptide crosslinked tetrapeptide (A2pm->D-ala) & tetrapeptide corsslinked tetrapeptide (A2pm->D-ala)) (middle of chain)  (cytosol)

155. murein D,D-carboxypeptidase (murein5p5p) (periplasm) (rxn08892), EC 3.4.16.4
   H2O + two linked disacharide pentapeptide murein units (uncrosslinked, middle of chain) ⇌ D-Alanine + two linked disacharide pentapeptide and tetrapeptide murein units (uncrosslinked, middle of chain)  (cytosol)

156. murein D,D-carboxypeptidase (murein5p4p) (periplasm) (rxn08893), EC 3.4.16.4
   H2O + two linked disacharide pentapeptide and tetrapeptide murein units (uncrosslinked, middle of chain) ⇌ D-Alanine + two linked disacharide tetrapeptide murein units (uncrosslinked, middle of chain)  (cytosol)

157. murein D,D-carboxypeptidase (murein5p3p) (periplasm) (rxn08894), EC 3.4.16.4
   H2O + two linked disacharide pentapeptide and tripeptide murein units (uncrosslinked, middle of chain) ⇌ D-Alanine + two linked disacharide tetrapeptide and tripeptide murein units (uncrosslinked, middle of chain)  (cytosol)

158. murein L,D-carboxypeptidase (murein4p4p) (periplasm) (rxn08927), EC 3.4.17.13
   H2O + two linked disacharide tetrapeptide murein units (uncrosslinked, middle of chain) ⇌ D-Alanine + two linked disacharide tetrapeptide and tripeptide murein units (uncrosslinked, middle of chain)  (cytosol)

159. murein L,D-carboxypeptidase (murein4p3p) (periplasm) (rxn08929), EC 3.4.17.13
   H2O + two linked disacharide tetrapeptide and tripeptide murein units (uncrosslinked, middle of chain) ⇌ D-Alanine + two linked disacharide tripeptide murein units (uncrosslinked, middle of chain)  (cytosol)

160. murein D,D-endopeptidase (murein5px4p) (periplasm) (rxn08897)
   H2O + two disacharide linked murein units, pentapeptide crosslinked tetrapeptide (A2pm->D-ala) (middle of chain) ⇌ two linked disacharide pentapeptide and tetrapeptide murein units (uncrosslinked, middle of chain)  (cytosol)

161. nitric oxide, NAD(P)H2:oxygen oxidoreductase (rxn03990), EC 1.14.12.17
   NADH + 2 O2 + 2 NO → NAD + H+ + 2 Nitrate  (cytosol)

162. nitric oxide, NADPH2:oxygen oxidoreductase (rxn03991), EC 1.14.12.17
   NADPH + 2 O2 + 2 NO → NADP + H+ + 2 Nitrate  (cytosol)

163. D-xylulose-5-phosphate:thiamin diphosphate (rxn04676), EC 2.2.1.1, 2.2.1.3
   TPP + D-Xylulose5-phosphate ⇌ Glyceraldehyde3-phosphate + 2-(1,2-Dihydroxyethyl)-TPP  (cytosol)

164. D-Sedoheptulose-7-phosphate:thiamin diphosphate (rxn04678), EC 2.2.1.1
   TPP + Sedoheptulose7-phosphate ⇌ ribose-5-phosphate + 2-(1,2-Dihydroxyethyl)-TPP  (cytosol)

165. 5'-ribonucleotide phosphohydrolase (rxn05050), EC 3.1.3.5
   H2O + 5'-Ribonucleotide → Phosphate + H+ + Ribonucleoside  (cytosol)

166. FACOAL140(ISO) (rxn05247), EC 6.2.1.3
   ATP + CoA + H+ + fa1 → PPi + AMP + fa1coa  (cytosol)

167. FACOAL150(anteiso) (rxn05248), EC 6.2.1.3
   ATP + CoA + H+ + fa4 → PPi + AMP + fa4coa  (cytosol)

168. FACOAL150(ISO) (rxn05249), EC 6.2.1.3
   ATP + CoA + H+ + fa3 → PPi + AMP + fa3coa  (cytosol)

169. FACOAL160(ISO) (rxn05250), EC 6.2.1.3
   ATP + CoA + H+ + fa6 → PPi + AMP + fa6coa  (cytosol)

170. FACOAL170(anteiso) (rxn05251), EC 6.2.1.3
   ATP + CoA + H+ + fa12 → PPi + AMP + fa12coa  (cytosol)

171. FACOAL170(ISO) (rxn05252), EC 6.2.1.3
   ATP + CoA + H+ + fa11 → PPi + AMP + fa11coa  (cytosol)

172. cysteine synthase (Thiosulfate) (rxn05733), EC 4.2.99.8, 2.5.1.47, 2.5.1.49
   H2S2O3 + O-Acetyl-L-serine + trdrd → Acetate + Sulfite + L-Cysteine + trdox  (cytosol)

173. O-Acetylhomoserine succinate-lyase (adding cysteine) (rxn03382), EC 2.5.1.48
   Selenocysteine + O-Acetylhomoserine ⇌ Acetate + H+ + Selenocystathionine  (cytosol)

174. Selenocystathionine Lysteine-lyase (deaminating) (rxn03374), EC 4.4.1.1
   H2O + Selenocystathionine ⇌ NH3 + 2-Oxobutyrate + Selenocysteine  (cytosol)

175. Chloride:hydrogen-peroxide oxidoreductase (rxn05762), EC 1.11.1.10
   H2O2 + 2 Cl- + 2 RH ⇌ 2 H2O + 2 RCl  (cytosol)

176. 3-Acylpyruvate acylhydrolase (rxn05856), EC 3.7.1.5
   H2O + 3-Acylpyruvate → Pyruvate + Carboxylic acid + H+  (cytosol)

177. Secondary_alcohol:NAD+ oxidoreductase (rxn05872), EC 1.1.1.1
   NADH + H+ + Ketone → NAD + Secondary alcohol  (cytosol)

178. Dethiobiotin:sulfur sulfurtransferase (rxn05927), EC 2.8.1.6
   2 S-Adenosyl-L-methionine + S + Dethiobiotin → 2 L-Methionine + BIOT + 2 5'-Deoxyadenosine  (cytosol)

179. Formate acetyltransferase-glycine (rxn06768), EC 1.97.1.4
   S-Adenosyl-L-methionine + Dihydroflavodoxin + [Formate C-acetyltransferase]-glycine ⇌ L-Methionine + 5'-Deoxyadenosine + Flavodoxin semiquinone + [Formate C-acetyltransferase]-glycin-2-yl radical  (cytosol)

180. 2-Lysophosphatidylcholine acylhydrolase (rxn05962), EC 3.1.1.5
   2 H2O + Lecithin → 2 Carboxylic acid + 2 H+ + Glycerophosphocholine  (cytosol)

181. triacylglycerol acylhydrolase (rxn05990), EC 3.1.1.3, 3.1.1.34, 3.1.1.79
   H2O + Triglyceride → Carboxylic acid + H+ + 1,2-Diacyl-sn-glycerol  (cytosol)